UDP-N-acetyl-alpha-D-glucosamine biosynthesis in Zafaria cholistanensis

Class: Nucleotide-sugar biosynthesis. Proteins placed by automatic annotation (unreviewed entries).

Sub-pathway: UDP-N-acetyl-alpha-D-glucosamine from N-acetyl-alpha-D-glucosamine 1-phosphate
Step 1 of 1: UDP-N-acetylglucosamine diphosphorylase (EC 2.7.7.23); glucosamine-1-phosphate N-acetyltransferase (EC 2.3.1.157). Genes: glmU (NCCP1664_11830, A0A5A7NQ60)
  N-acetyl-alpha-D-glucosamine 1-phosphate + UTP + H(+) = UDP-N-acetyl-alpha-D-glucosamine + diphosphate [RHEA:13509]
  alpha-D-glucosamine 1-phosphate + acetyl-CoA = N-acetyl-alpha-D-glucosamine 1-phosphate + CoA + H(+) [RHEA:13725]
